Phenylacetate degradation in Notoacmeibacter ruber

Class: Aromatic compound metabolism. Proteins placed by automatic annotation (unreviewed entries).

Member: phenylacetate--CoA ligase (EC 6.2.1.30). Genes: paaF (D8780_09490, A0A3L7JIT9)
  2-phenylacetate + ATP + CoA = phenylacetyl-CoA + AMP + diphosphate [RHEA:20956]
